L-methionine biosynthesis via de novo pathway in Candidatus Cytomitobacter indipagum

Class: Amino-acid biosynthesis. Proteins placed by automatic annotation (unreviewed entries).

Sub-pathway: L-homoserine from L-aspartate
Step 1 of 3: aspartate kinase (EC 2.7.2.4). Genes: FZC35_01490 (A0A5C0UG76)
  L-aspartate + ATP = 4-phospho-L-aspartate + ADP [RHEA:23776]
